Glycogen biosynthesis in Saccharothrix variisporea

Class: Glycan biosynthesis. Proteins placed by automatic annotation (unreviewed entries).

Member: glucose-1-phosphate adenylyltransferase (EC 2.7.7.27). Genes: glgC (DFJ66_3899, A0A495XAH1)
  alpha-D-glucose 1-phosphate + ATP + H(+) = ADP-alpha-D-glucose + diphosphate [RHEA:12120]
Member: maltokinase (EC 2.7.1.175). Genes: DFJ66_1393 (A0A495X2I0), DFJ66_6148 (A0A495XJ75)
  D-maltose + ATP = alpha-maltose 1-phosphate + ADP + H(+) [RHEA:31915]
Other members. Genes: glgB (DFJ66_1394, A0A495X6C1), glgB (DFJ66_6147, A0A495XK85)
